D-glucarate degradation in Alkalicoccobacillus porphyridii

Class: Carbohydrate acid metabolism. Proteins placed by automatic annotation (unreviewed entries).

Sub-pathway: 2,5-dioxopentanoate from D-glucarate
Step 2 of 2: 5-dehydro-4-deoxyglucarate dehydratase (EC 4.2.1.41). Genes: kdgD (FN960_17590, A0A553ZUV6)
  5-dehydro-4-deoxy-D-glucarate + H(+) = 2,5-dioxopentanoate + CO2 + H2O [RHEA:24608]
